Organism: Thermodesulfobacterium commune DSM 2178. Proteins placed by automatic annotation (unreviewed entries).

Member: acyl phosphate:glycerol-3-phosphate acyltransferase (EC 2.3.1.275). Genes: plsY (HL41_01590, A0A075WTC2)
  an acyl phosphate + sn-glycerol 3-phosphate = a 1-acyl-sn-glycero-3-phosphate + phosphate [RHEA:34075]

Pathway: phospholipid metabolism (lipid metabolism) in Thermodesulfobacterium commune DSM 2178.
